Organism: Corynebacterium terpenotabidum Y-11. Proteins placed by automatic annotation (unreviewed entries).

Sub-pathway: D-ribose 5-phosphate from beta-D-ribopyranose
Step 2 of 2: ribokinase (EC 2.7.1.15). Genes: rbsK (A606_11825, S4XHE9)
  D-ribose + ATP = D-ribose 5-phosphate + ADP + H(+) [RHEA:13697]

Pathway: D-ribose degradation (carbohydrate metabolism) in Corynebacterium terpenotabidum Y-11.
